Pathway: Bacterial invasion of epithelial cells - Dendronephthya gigantea (soft corals)
KEGG pathway dgt05100
Organism: Dendronephthya gigantea (soft corals) (Eukaryotes > Animals > other Eumetazoa > Cnidarians)
Derived from the reference map by orthology, which does not show that the pathway is active here.
Class: Human Diseases > Infectious disease: bacterial

## Interactions and regulation (reference wiring, genes placed by orthology)
114531531 [CTNNB1] is linked to 114538052 [CTNNA] (relation type not given).
114521074 [CTTN] activates 114533685 [DNM1_3].
114521363 [ITGB1]/114522917 [ITGB1]/114522947 [ITGB1] activates 114521555 [ILK]/114530898 [ILK]/114540628 [ILK].
114521555 [ILK]/114530898 [ILK]/114540628 [ILK] phosphorylates 114520571 [PXN].
114520571 [PXN] activates 114519299 [ACTB_G1] group (114519299 [ACTB_G1], 114519300 [ACTB_G1], 114519547 [ACTB_G1], 114519549 [ACTB_G1], 114519654 [ACTB_G1], 114519655 [ACTB_G1]).
114527321 [PIK3R1_2_3]/114517978 [PIK3CA_B_D] activates 114518088 [CDC42]/114522324 [CDC42].
114518088 [CDC42]/114522324 [CDC42] activates 114525322 [WASL]/114536327 [WASL]/114544108 [WASL].
114525322 [WASL]/114536327 [WASL]/114544108 [WASL] activates 114532517 [ACTR2] group (114532517 [ACTR2], 114525722 [ACTR3], 114541823 [ACTR3], 114530379 [ARPC5], 114517299 [ARPC4], 114520586 [ARPC3], 114519375 [ARPC1A_B], 114522425 [ARPC2]).
114532517 [ACTR2] group activates 114519299 [ACTB_G1] group.
114517907 [CRK]/114524214 [CRK] activates 114516357 [DOCK1].
114516357 [DOCK1] activates 114519317 [RAC1]/114519335 [RAC1].
114516452 [ELMO1] activates 114516357 [DOCK1].
114521664 [RHOA] group (114521664 [RHOA], 114521845 [RHOA], 114521846 [RHOA], 114533481 [RHOA], 114536492 [RHOA]) activates 114519299 [ACTB_G1] group.
114523045 [VCL] activates 114519299 [ACTB_G1] group.

## Genes
114531531: catenin beta-like [K02105]
114538052: catenin alpha-2-like [K05691]
114527321: phosphatidylinositol 3-kinase regulatory subunit alpha-like [K02649]
114517978: phosphatidylinositol 4,5-bisphosphate 3-kinase catalytic subunit beta isoform-like isoform X1 [K00922; EC 2.7.1.153]
114517907: adapter molecule crk-like [K04438]
114524214: adapter molecule Crk-like [K04438]
114516357: dedicator of cytokinesis protein 1-like [K13708]
114518088: cell division control protein 42 homolog [K04393]
114522324: cell division control protein 42 homolog [K04393]
114519317: ras-related C3 botulinum toxin substrate 1 [K04392]
114519335: ras-related C3 botulinum toxin substrate 1-like isoform X1 [K04392]
114525322: uncharacterized protein LOC114525322 [K23612]
114536327: neural Wiskott-Aldrich syndrome protein-like [K23612]
114544108: uncharacterized protein LOC114544108 [K23612]
114532517: actin-related protein 2-B [K17260]
114525722: actin-related protein 3 [K18584]
114541823: actin-related protein 3 [K18584]
114519375: actin-related protein 2/3 complex subunit 1A-like [K05757]
114522425: actin-related protein 2/3 complex subunit 2-like [K05758]
114520586: actin-related protein 2/3 complex subunit 3-like [K05756]
114517299: actin-related protein 2/3 complex subunit 4 [K05755]
114530379: actin-related protein 2/3 complex subunit 5-A-like [K05754]
114519299: actin, cytoplasmic isoform X1 [K05692]
114519300: actin, cytoplasmic-like [K05692]
114519547: actin, cytoplasmic-like [K05692]
114519549: actin, cytoplasmic-like [K05692]
114519654: actin, nonmuscle-like [K05692]
114519655: actin, cytoplasmic-like [K05692]
114523839: septin-1-like [K16942]
114519288: neuronal-specific septin-3-like [K16938]
114531921: septin-6-like [K16939]
114524433: E3 ubiquitin-protein ligase CBL-B-B-like [K04707; EC 2.3.2.27]
114533934: LOW QUALITY PROTEIN: SHC-transforming protein 1-like [K06279]
114537464: CD2-associated protein-like isoform X1 [K13738]
114533685: dynamin-1-like isoform X1 [K01528; EC 3.6.5.5]
114518918: clathrin light chain A-like [K04644]
114520410: clathrin heavy chain 1-like [K04646]
114538230: clathrin heavy chain 1-like [K04646]
114521074: src substrate cortactin-like isoform X1 [K06106]
114520571: paxillin-like [K05760]
114521363: integrin beta-2-like isoform X1 [K05719]
114522917: integrin beta-2-like isoform X1 [K05719]
114522947: integrin beta-1-A-like [K05719]
114521555: integrin-linked protein kinase-like [K06272; EC 2.7.11.1]
114530898: integrin-linked protein kinase homolog pat-4-like [K06272; EC 2.7.11.1]
114540628: integrin-linked protein kinase-like [K06272; EC 2.7.11.1]
114524806: mitotic spindle assembly checkpoint protein MAD2B-like isoform X1 [K13728]
114516452: engulfment and cell motility protein 1-like [K12366]
114521664: ras-like GTP-binding protein rhoA [K04513]
114521845: ras-like GTP-binding protein Rho1 [K04513]
114521846: rho-related GTP-binding protein RhoA-B-like [K04513]
114533481: ras-like GTP-binding protein Rho1 [K04513]
114536492: GTP-binding protein rhoA-like [K04513]
114523045: vinculin-like [K05700]
